A KEGG organism pathway
Organism: Gordonia otitidis (Prokaryotes > Bacteria > Actinomycetota > Gordonia)
The steps and any description are KEGG's general ones. This genome's genes are matched to them by orthology.

## Genes
  secD (LK459_22365): protein translocase subunit SecD [K03072]
  secF (LK459_22360): protein translocase subunit SecF [K03074]
  secE (LK459_14865): preprotein translocase subunit SecE [K03073]
  secG (LK459_22020): preprotein translocase subunit SecG [K03075]
  secY (LK459_16280): preprotein translocase subunit SecY [K03076]
  yajC (LK459_22370): preprotein translocase subunit YajC [K03210]
  yidC (LK459_09365): membrane protein insertase YidC [K03217]
  secA (LK459_16545): preprotein translocase subunit SecA [K03070; EC 7.4.2.8]
  secA2 (LK459_20445): accessory Sec system translocase SecA2 [K03070; EC 7.4.2.8]
  ftsY (LK459_00350): signal recognition particle-docking protein FtsY [K03110]
  ffh (LK459_00330): signal recognition particle protein [K03106; EC 3.6.5.4]
  tatA (LK459_21470): Sec-independent protein translocase subunit TatA [K03116]
  tatB (LK459_01415): Sec-independent protein translocase protein TatB [K03117]
  tatC (LK459_21465): twin-arginine translocase subunit TatC [K03118]

This pathway is Bacterial secretion system - Gordonia otitidis.
KEGG pathway goi03070
Class: Environmental Information Processing > Membrane transport

Gram-negative bacteria secrete a wide range of proteins whose functions include biogenesis of organelles, such as pilli and flagella, nutrient acquisition, virulence, and efflux of drugs and other toxins. Six distinct secretion systems have been shown to mediate protein export through the inner and outer membranes of Gram-negative bacteria. These pathways are highly conserved throughout the Gram-negative bacterial species. In Gram-positive bacteria, secreted proteins are commonly translocated across the single membrane by the Sec pathway or the two-arginine (Tat) pathway.
